Butanoate metabolism - Neofusicoccum parvum
KEGG pathway npa00650
Organism: Neofusicoccum parvum (Eukaryotes > Fungi > Ascomycetes > Dothideomycetes)
Projected from a reference pathway through KEGG orthologs, so not all of it need apply to this organism.
Class: Metabolism > Carbohydrate metabolism

[GABA (gamma-Aminobutyrate) shunt (module M00027, complete in this genome)]
(1) L-Glutamate => 4-Aminobutanoate. L-Glutamate <=> 4-Aminobutanoate + CO2 (R00261, EC 4.1.1.15). Catalysed by glutamate decarboxylase: UCRNP2_8323, UCRNP2_938, UCRNP2_891.
(2) 4-Aminobutanoate <=> Succinate semialdehyde. 4-Aminobutanoate + 2-Oxoglutarate <=> Succinate semialdehyde + L-Glutamate (R01648, EC 2.6.1.19). Catalysed by 4-aminobutyrate aminotransferase / (S)-3-amino-2-methylpropionate transaminase: UCRNP2_88.
(3) Succinate semialdehyde => Succinate. Succinate semialdehyde + NAD+ + H2O <=> Succinate + NADH + H+ (R00713, EC 1.2.1.16). Catalysed by succinate-semialdehyde dehydrogenase / glutarate-semialdehyde dehydrogenase: UCRNP2_2203. Alternatively: Succinate semialdehyde + NADP+ + H2O <=> Succinate + NADPH + H+ (R00714, EC 1.2.1.16, 1.2.1.79). Catalysed by succinate-semialdehyde dehydrogenase / glutarate-semialdehyde dehydrogenase: UCRNP2_2203.

[Ketone body biosynthesis, acetyl-CoA => acetoacetate/3-hydroxybutyrate/acetone (module M00088, partly present)]
(1) Acetyl-CoA <=> Acetoacetyl-CoA. 2 Acetyl-CoA <=> CoA + Acetoacetyl-CoA (R00238, EC 2.3.1.9). Catalysed by acetyl-CoA C-acetyltransferase: UCRNP2_19, UCRNP2_76, UCRNP2_9563.
(2) Acetoacetyl-CoA + Acetyl-CoA => (S)-3-Hydroxy-3-methylglutaryl-CoA. (S)-3-Hydroxy-3-methylglutaryl-CoA + CoA <=> Acetyl-CoA + H2O + Acetoacetyl-CoA (R01978, EC 2.3.3.10). Catalysed by hydroxymethylglutaryl-CoA synthase: UCRNP2_5877, UCRNP2_21, UCRNP2_106, UCRNP2_2406.
(3) (S)-3-Hydroxy-3-methylglutaryl-CoA => Acetoacetate + Acetyl-CoA. (S)-3-Hydroxy-3-methylglutaryl-CoA <=> Acetyl-CoA + Acetoacetate (R01360, EC 4.1.3.4). Catalysed by hydroxymethylglutaryl-CoA lyase: UCRNP2_7163, UCRNP2_7347.
(4) Acetoacetate <=> (R)-3-Hydroxybutanoate. Reaction R01361. No gene is listed for this step.
(5) From the product of step 3: Acetoacetate => Acetone. Reaction R01366. No gene is listed for this step.

[Further reactions]
- Acetoacetate <=> Acetoacetyl-CoA. Succinyl-CoA + Acetoacetate <=> Succinate + Acetoacetyl-CoA (R00410, EC 2.8.3.5). Catalysed by 3-oxoacid CoA-transferase: UCRNP2_7028, UCRNP2_6267.
- Acetoacetate => Acetoacetyl-CoA. ATP + Acetoacetate + CoA <=> AMP + Diphosphate + Acetoacetyl-CoA (R01357, EC 6.2.1.16). Catalysed by acetoacetyl-CoA synthetase: UCRNP2_6432, UCRNP2_10360, UCRNP2_8435.
- Propan-2-ol <=> Acetone. Propan-2-ol + NAD+ <=> Acetone + NADH + H+ (R10703, EC 1.1.1.-). Catalysed by alcohol dehydrogenase: UCRNP2_6410.
- Pyruvate => (S)-2-Acetolactate. (S)-2-Acetolactate + CO2 <=> 2 Pyruvate (R00226, EC 2.2.1.6). Catalysed by acetolactate synthase I/II/III large subunit: UCRNP2_6048; acetolactate synthase I/III small subunit: UCRNP2_3136.
- Crotonoyl-CoA <=> (S)-3-Hydroxybutanoyl-CoA. (S)-3-Hydroxybutanoyl-CoA <=> Crotonoyl-CoA + H2O (R03026, EC 4.2.1.17). Catalysed by enoyl-CoA hydratase: UCRNP2_4123, UCRNP2_3213.
- (S)-3-Hydroxybutanoyl-CoA <=> Acetoacetyl-CoA. (S)-3-Hydroxybutanoyl-CoA + NADP+ <=> Acetoacetyl-CoA + NADPH + H+ (R01976, EC 1.1.1.157). Catalysed by 3-hydroxybutyryl-CoA dehydrogenase: UCRNP2_7157.

[Modules complete in this genome]
- GABA (gamma-Aminobutyrate) shunt (M00027)
